Pentose phosphate pathway in Tepidibacter thalassicus DSM 15285

Class: Carbohydrate degradation. Proteins placed by automatic annotation (unreviewed entries).

Sub-pathway: D-glyceraldehyde 3-phosphate and beta-D-fructose 6-phosphate from D-ribose 5-phosphate and D-xylulose 5-phosphate (non-oxidative stage)
Step 2 of 3: transaldolase (EC 2.2.1.2). Genes: tal (SAMN02744040_01270, A0A1M5R9Q4)
  D-sedoheptulose 7-phosphate + D-glyceraldehyde 3-phosphate = D-erythrose 4-phosphate + beta-D-fructose 6-phosphate [RHEA:17053]
